# Acarbose and validamycin biosynthesis - Amycolatopsis roodepoortensis
KEGG pathway aroo00525
Organism: Amycolatopsis roodepoortensis (Prokaryotes > Bacteria > Actinomycetota > Amycolatopsis)
Genes are placed on KEGG's reference pathway by orthology. The organism may not use every step.
Class: Metabolism > Biosynthesis of other secondary metabolites

Reactions
D-Glucose 1-phosphate => dTDP-glucose. dTTP + D-Glucose 1-phosphate <=> Diphosphate + dTDP-glucose (R02328, EC 2.7.7.24). Catalysed by glucose-1-phosphate thymidylyltransferase: rfbA (NQK81_19900).
dTDP-glucose => dTDP-4-oxo-6-deoxy-D-glucose. dTDP-glucose <=> dTDP-4-oxo-6-deoxy-D-glucose + H2O (R06513, EC 4.2.1.46). Catalysed by dTDP-glucose 4,6-dehydratase: NQK81_06635, rfbB (NQK81_17925).

Compounds on the reference map, across all species
D-Glucose 1-phosphate; dTDP-glucose; dTDP-4-amino-4,6-dideoxy-D-glucose; Acarbose; dTDP-4-oxo-6-deoxy-D-glucose; Validamycin A; 2-epi-5-epi-Valiolone; 2-epi-5-epi-Valiolone 7-phosphate; 5-epi-Valiolone 7-phosphate; 5-epi-Valiolone; 2-Keto-5-epi-valiolone; Valienone; Valienone 7-phosphate; Salbostatin; Cetoniacytone A; Validoxylamine A; alpha-D-Sedoheptulopyranose 7-phosphate; Acarbose 7IV-phosphate; 5-epi-Valiolol 7-phosphate; 1-epi-Valienol 7-phosphate; 1,7-Diphospho-1-epi-valienol; NDP-1-epi-valienol 7-phosphate; dTDP-acarviose-7-phosphate; 1-epi-Valienol 1-phosphate; NDP-1-epi-valienol; Salbostatin 6'-phosphate; Validamine 7-phosphate; Validone 7-phosphate; Validoxylamine A 7'-phosphate; 2-Amino-5-epi-valiolone; 2-Aminovalienone; Cetoniacytone B; Validamycin B; Valienol 1-phosphate; GDP-valienol; Valienol 7-phosphate

Related pathways
Pentose phosphate pathway; Amino sugar and nucleotide sugar metabolism
